Organism: Marinitoga piezophila KA3. Proteins placed by automatic annotation (unreviewed entries).

Sub-pathway: D-ribose 5-phosphate from beta-D-ribopyranose
Step 2 of 2: ribokinase (EC 2.7.1.15). Genes: rbsK (Marpi_0675, H2J652)
  D-ribose + ATP = D-ribose 5-phosphate + ADP + H(+) [RHEA:13697]

Pathway: D-ribose degradation (carbohydrate metabolism) in Marinitoga piezophila KA3.
